Organism: Oropetium thomaeum
Source: MapMan bin assignment (PLAZA 5.0)

Transcription factor (2):
Ot_Chr2_g17499, Ot_Chr1_g18530

Regulatory protein (2):
Ot_Chr1_g11283, Ot_Chr2_g10665

MapMan bin: Cell wall organisation > cutin and suberin > biosynthesis regulation
Identifier: 21.9.3
Parent bin: Cell wall organisation > cutin and suberin
Child terms with annotated genes: Cell wall organisation > cutin and suberin > biosynthesis regulation > transcription factor (SHN) (2); Cell wall organisation > cutin and suberin > biosynthesis regulation > regulatory protein (CFL) (2)
